Glycerolipid metabolism - Mycobacterium vicinigordonae
KEGG pathway mgor00561
Organism: Mycobacterium vicinigordonae (Prokaryotes > Bacteria > Actinomycetota > Mycobacterium)
Derived from the reference map by orthology, which does not show that the pathway is active here.
Class: Metabolism > Lipid metabolism

Acylglycerol degradation (module M00098, complete in this genome):
(1) Triacylglycerol => 1,2-Diacyl-sn-glycerol. Triacylglycerol + H2O <=> 1,2-Diacyl-sn-glycerol + Fatty acid (R02250, EC 3.1.1.3). Catalysed by triacylglycerol lipase: H0P51_07635.
(2) 1,2-Diacyl-sn-glycerol => 1-Acylglycerol. 1,2-Diacyl-sn-glycerol + H2O <=> 1-Acylglycerol + Fatty acid (R02687, EC 3.1.1.3). Catalysed by triacylglycerol lipase: H0P51_07635.
(3) 1-Acylglycerol => Glycerol. 1-Acylglycerol + H2O <=> Glycerol + Fatty acid (R01351, EC 3.1.1.23). Catalysed by acylglycerol lipase: H0P51_02310.

Further reactions:
* sn-Glycerol 3-phosphate => 1-Acyl-sn-glycerol 3-phosphate. sn-Glycerol 3-phosphate + Acyl-CoA <=> 1-Acyl-sn-glycerol 3-phosphate + CoA (R00851, EC 2.3.1.15). Catalysed by glycerol-3-phosphate O-acyltransferase: H0P51_12775, H0P51_19245.
* 1-Acyl-sn-glycerol 3-phosphate => Phosphatidate. Phosphatidate + CoA <=> 1-Acyl-sn-glycerol 3-phosphate + Acyl-CoA (R02241, EC 2.3.1.51). Catalysed by 1-acyl-sn-glycerol-3-phosphate acyltransferase: H0P51_16925.
* 1,2-Diacyl-sn-glycerol => Triacylglycerol. Triacylglycerol + CoA <=> 1,2-Diacyl-sn-glycerol + Acyl-CoA (R02251, EC 2.3.1.20). Catalysed by wax synthase / diacylglycerol O-acyltransferase: H0P51_02655, H0P51_05760, H0P51_06485, H0P51_10065, H0P51_12110, H0P51_12140, H0P51_14140, H0P51_14340, H0P51_14455, H0P51_17560, H0P51_19255, H0P51_24480, H0P51_24995, H0P51_25250, H0P51_26955; diacylglycerol O-acyltransferase / trehalose O-mycolyltransferase / mycolyltransferase Ag85: H0P51_01695, H0P51_15065, H0P51_18440, H0P51_23400, H0P51_27460.
* sn-Glycerol 3-phosphate => Glycerol. sn-Glycerol 3-phosphate + H2O <=> Glycerol + Orthophosphate (R00841, EC 3.1.3.21). Catalysed by glycerol-1-phosphatase: H0P51_13435.
* Glycerol => sn-Glycerol 3-phosphate. ATP + Glycerol <=> ADP + sn-Glycerol 3-phosphate (R00847, EC 2.7.1.30). Catalysed by glycerol kinase: glpK (H0P51_26645).
* 1,2-Diacyl-sn-glycerol => Phosphatidate. ATP + 1,2-Diacyl-sn-glycerol <=> ADP + Phosphatidate (R02240, EC 2.7.1.107). Catalysed by diacylglycerol kinase (ATP): H0P51_17395.
* D-Glyceraldehyde <=> D-Glycerate. D-Glyceraldehyde + NAD+ + H2O <=> D-Glycerate + NADH + H+ (R01752, EC 1.2.1.3). Catalysed by aldehyde dehydrogenase (NAD+): H0P51_01890, H0P51_02700, H0P51_07370, H0P51_09600, H0P51_13710, H0P51_14010, H0P51_19600, H0P51_21470, H0P51_21975, H0P51_23240, H0P51_25135.
* D-Glycerate => 2-Phospho-D-glycerate. D-Glycerate + ATP <=> 2-Phospho-D-glycerate + ADP (R08572, EC 2.7.1.165). Catalysed by glycerate 2-kinase: H0P51_17045.
* Glycerol <=> D-Glyceraldehyde. Glycerol + NADP+ <=> D-Glyceraldehyde + NADPH + H+ (R01041, EC 1.1.1.2). Catalysed by alcohol dehydrogenase (NADP+): H0P51_09010.

Modules complete in this genome:
* Acylglycerol degradation (M00098)
